# mRNA surveillance pathway - Parastagonospora nodorum
KEGG pathway pno03015
Organism: Parastagonospora nodorum (Eukaryotes > Fungi > Ascomycetes > Dothideomycetes)
Genes are placed on KEGG's reference pathway by orthology. The organism may not use every step.
Class: Genetic Information Processing > Translation

[Interactions and regulation (reference wiring, genes placed by orthology)]
  SNOG_09200 SNOG_09201 binds SNOG_09598 [NCBP2] and SNOG_10712 [UPF1].
  SNOG_14068 [CLP1] binds SNOG_01300 [PCF11].
  The complex of SNOG_01891 [CPSF3] + SNOG_02691 [CPSF2] + SNOG_04622 [CPSF1] + SNOG_04721 [CPSF4] binds the complex of SNOG_13712 [PFS2] + SNOG_10106 [WDR82] + SNOG_03292 [MPE1] + SNOG_00174 [PPP1C]/SNOG_00084 [PPP1C] + SNOG_00546 [SSU72].
  SNOG_04526 [SYMPK] binds the complex of SNOG_02685 [CSTF2] + SNOG_12155 [CSTF3].
  SNOG_09668 [MSI] binds SNOG_14350.
  SNOG_09433 [ETF1] binds the complex of SNOG_10712 [UPF1] + SNOG_05928 [UPF2] + SNOG_06711 [UPF3].
  The complex of SNOG_10712 [UPF1] + SNOG_05928 [UPF2] + SNOG_06711 [UPF3] binds SNOG_13046 [ERF3].
  SNOG_13046 [ERF3] binds SNOG_14350.
  SNOG_13252 binds SNOG_00560 [PELO].

[Genes]
  SNOG_09200 SNOG_09201 (SNOG_09202): hypothetical protein [K12882]
  SNOG_09598: hypothetical protein [K12883]
  SNOG_06711: hypothetical protein [K14328]
  SNOG_00429: hypothetical protein [K12876]
  SNOG_15085: hypothetical protein [K12877]
  SNOG_11134: hypothetical protein [K13025; EC 5.6.2.7]
  SNOG_06924: hypothetical protein [K12881]
  SNOG_10595: hypothetical protein [K18655; EC 5.6.2.7]
  SNOG_06771: hypothetical protein [K18723]
  SNOG_04509: hypothetical protein [K14284]
  SNOG_15623: hypothetical protein [K12812; EC 5.6.2.7]
  SNOG_03162: hypothetical protein [K14294]
  SNOG_04220: hypothetical protein [K13171]
  SNOG_12439: hypothetical protein [K00565; EC 2.1.1.56]
  SNOG_05129: hypothetical protein [K14396]
  SNOG_11226: hypothetical protein [K14397]
  SNOG_01964: hypothetical protein [K14376; EC 2.7.7.19]
  SNOG_14068: hypothetical protein [K14399; EC 2.7.1.78]
  SNOG_01300: hypothetical protein [K14400]
  SNOG_04622: hypothetical protein [K14401]
  SNOG_02691: hypothetical protein [K14402]
  SNOG_01891: hypothetical protein [K14403; EC 3.1.27.-]
  SNOG_04721: hypothetical protein [K14404]
  SNOG_03292: hypothetical protein [K15541]
  SNOG_13712: hypothetical protein [K15542]
  SNOG_10106: hypothetical protein [K14962]
  SNOG_00174: hypothetical protein [K06269; EC 3.1.3.16]
  SNOG_00084: hypothetical protein [K06269; EC 3.1.3.16]
  SNOG_00546: hypothetical protein [K15544; EC 3.1.3.16]
  SNOG_02685: hypothetical protein [K14407]
  SNOG_12155: hypothetical protein [K14408]
  SNOG_04526: hypothetical protein [K06100]
  SNOG_09668: hypothetical protein [K14411]
  SNOG_14350 (SNOG_14351): hypothetical protein [K13126]
  SNOG_09433: hypothetical protein [K03265]
  SNOG_13046: hypothetical protein [K03267]
  SNOG_10712: hypothetical protein [K14326; EC 5.6.2.5, 5.6.2.3]
  SNOG_05928: hypothetical protein [K14327]
  SNOG_08511: hypothetical protein [K04382; EC 3.1.3.16]
  SNOG_11782: hypothetical protein [K03456]
  SNOG_16549: hypothetical protein [K04354]
  SNOG_10940: hypothetical protein [K11584]
  SNOG_13252 (SNOG_13253): hypothetical protein [K14416]
  SNOG_00560: hypothetical protein [K06965]
